Organism: Saccharum spontaneum
Source: MapMan bin assignment (PLAZA 5.0)

Genes assigned to this bin (3):
- Sspon.05G0004050-1A
- Sspon.05G0004050-2C
- Sspon.05G0004050-3D

MapMan bin: Lipid metabolism > lipid trafficking > endoplasmic reticulum-plastid lipid transfer > phospholipid transverse translocation > phospholipid scramblase
Identifier: 5.8.2.1.2
Parent bin: Lipid metabolism > lipid trafficking > endoplasmic reticulum-plastid lipid transfer > phospholipid transverse translocation
